MapMan bin: Chromatin organisation > DNA methylation > ROS1-mediated DNA demethylation > ROS1-recruitment complex > transposon-derived factor HDP1
Species: Chenopodium quinoa
Database: MapMan bin assignment (PLAZA 5.0)
Identifier: 12.5.3.2.4
Parent bin: Chromatin organisation > DNA methylation > ROS1-mediated DNA demethylation > ROS1-recruitment complex

Genes assigned to this bin (2):
- AUR62015755
- LOC110720976 (uncharacterized LOC110720976)
